EMBL GEMs Acidovorax temperans KY4: Glycerophospholipid metabolism (part 1 of 2)
Organism: Acidovorax temperans KY4
194 reactions and 24 genes.
The model file names no subsystems; reactions are grouped by the subsystem or pathway that their identifiers have in BiGG, VMH, KEGG or MetaCyc, so a group may be only a fragment of its pathway.

- Dodecanoyl-ACP (n-C12:0ACP) + H+ + Phosphate => Acyl carrier protein + Dodecanoly-phosphate (n-C12:0) in the cytosol. Acyl-(acyl carrier protein):phosphate acyltransferase (C12:0), encoded by plsX [WP_044397882_1] and acpP [WP_044397886_1].
- Dodecanoly-phosphate (n-C12:0) + Glycerol 3-phosphate => 1-dodecanoyl-sn-glycerol 3-phosphate + H+ + Phosphate in the cytosol. Acyl-phosphate:glycerol-3-phosphate acyltransferase (C12:0), encoded by WP_082758706.1.
- 1-dodecanoyl-sn-glycerol 3-phosphate + Dodecanoyl-ACP (n-C12:0ACP) => Acyl carrier protein + 1,2-didodecanoyl-sn-glycerol 3-phosphate in the cytosol. 1-tetradecanoyl-sn-glycerol 3-phosphate O-acyltransferase (n-C12:0) (EC 2.3.1.51), encoded by WP_044395696.1 or WP_084601315.1.
- CTP + H+ + 1,2-didodecanoyl-sn-glycerol 3-phosphate => CDP-1,2-didodecanoylglycerol + Diphosphate in the cytosol. CDP-diacylglycerol synthetase (n-C12:0) (EC 2.7.7.41), encoded by WP_044396873.1 or WP_044401697.1.
- CDP-1,2-didodecanoylglycerol + Glycerol 3-phosphate => CMP + H+ + Phosphatidylglycerophosphate (didodecanoyl, n-C12:0) in the cytosol. Phosphatidylglycerol synthase (n-C12:0) (EC 2.7.8.5), encoded by pgsA [WP_044396763_1].
- H2O + Phosphatidylglycerophosphate (didodecanoyl, n-C12:0) => Phosphatidylglycerol (didodecanoyl, n-C12:0) + Phosphate in the cytosol. Phosphatidylglycerol phosphate phosphatase (n-C14:0) (EC 3.1.3.27), encoded by WP_044396422.1.
- CDP-1,2-didodecanoylglycerol + L-Serine => CMP + H+ + Phosphatidylserine (didodecanoyl, n-C12:0) in the cytosol. Phosphatidylserine syntase (n-C12:0) (EC 2.7.8.8), encoded by WP_044396341.1.
- H+ + Phosphatidylserine (didodecanoyl, n-C12:0) => CO2 + Phosphatidylethanolamine (didodecanoyl, n-C12:0) in the cytosol. Phosphatidylserine decarboxylase (n-C12:0) (EC 4.1.1.65), encoded by WP_044398489.1.
- H2O + 1,2-didodecanoyl-sn-glycerol 3-phosphate => 1,2-Diacyl-sn-glycerol (didodecanoyl, n-C12:0) + Phosphate in the cytosol. Phosphatidate phosphatase (n-C12:0), no gene assigned.
- 1,2-Diacyl-sn-glycerol (didodecanoyl, n-C12:0) + ATP => ADP + H+ + 1,2-didodecanoyl-sn-glycerol 3-phosphate in the cytosol. Diacylglycerol kinase (n-C12:0), encoded by WP_044396320.1.
- H+ + Myristoyl-ACP (n-C14:0ACP) + Phosphate => Acyl carrier protein + Tetradecanoyl-phosphate (n-C14:0) in the cytosol. Acyl-(acyl carrier protein):phosphate acyltransferase (C14:0), encoded by plsX [WP_044397882_1] and acpP [WP_044397886_1].
- Glycerol 3-phosphate + Tetradecanoyl-phosphate (n-C14:0) => 1-tetradecanoyl-sn-glycerol 3-phosphate + H+ + Phosphate in the cytosol. Acyl-phosphate:glycerol-3-phosphate acyltransferase (C14:0), encoded by WP_082758706.1.
- 1-tetradecanoyl-sn-glycerol 3-phosphate + Myristoyl-ACP (n-C14:0ACP) => Acyl carrier protein + 1,2-ditetradecanoyl-sn-glycerol 3-phosphate in the cytosol. 1-tetradecanoyl-sn-glycerol 3-phosphate O-acyltransferase (n-C14:0) (EC 2.3.1.51), encoded by WP_044395696.1.
- CTP + H+ + 1,2-ditetradecanoyl-sn-glycerol 3-phosphate => CDP-1,2-ditetradecanoylglycerol + Diphosphate in the cytosol. CDP-diacylglycerol synthetase (n-C14:0) (EC 2.7.7.41), encoded by WP_044401697.1.
- CDP-1,2-ditetradecanoylglycerol + Glycerol 3-phosphate => CMP + H+ + Phosphatidylglycerophosphate (ditetradecanoyl, n-C14:0) in the cytosol. Phosphatidylglycerol synthase (n-C14:0), encoded by pgsA [WP_044396763_1].
- H2O + Phosphatidylglycerophosphate (ditetradecanoyl, n-C14:0) => Phosphatidylglycerol (ditetradecanoyl, n-C14:0) + Phosphate in the cytosol. Phosphatidylglycerol phosphate phosphatase (n-C14:0), encoded by WP_044396422.1.
- CDP-1,2-ditetradecanoylglycerol + L-Serine => CMP + H+ + Phosphatidylserine (ditetradecanoyl, n-C14:0) in the cytosol. Phosphatidylserine syntase (n-C14:0), no gene assigned.
- H+ + Phosphatidylserine (ditetradecanoyl, n-C14:0) => CO2 + Phosphatidylethanolamine (ditetradecanoyl, n-C14:0) in the cytosol. Phosphatidylserine decarboxylase (n-C14:0), encoded by WP_044398489.1.
- H2O + 1,2-ditetradecanoyl-sn-glycerol 3-phosphate => 1,2-Diacyl-sn-glycerol (ditetradecanoyl, n-C14:0) + Phosphate in the cytosol. Phosphatidate phosphatase (n-C14:0), no gene assigned.
- 1,2-Diacyl-sn-glycerol (ditetradecanoyl, n-C14:0) + ATP => ADP + H+ + 1,2-ditetradecanoyl-sn-glycerol 3-phosphate in the cytosol. Diacylglycerol kinase (n-C14:0), encoded by WP_044396320.1.
- H+ + Phosphate + Cis-tetradec-7-enoyl-[acyl-carrier protein] (n-C14:1) => Acyl carrier protein + Tetradecanoyl-phosphate (n-C14:1) in the cytosol. Acyl-(acyl carrier protein):phosphate acyltransferase (C14:1), encoded by plsX [WP_044397882_1] and acpP [WP_044397886_1].
- Glycerol 3-phosphate + Tetradecanoyl-phosphate (n-C14:1) => 1-tetradec-7-enoyl-sn-glycerol 3-phosphate + H+ + Phosphate in the cytosol. Acyl-phosphate:glycerol-3-phosphate acyltransferase (C14:1), encoded by WP_082758706.1.
- 1-tetradec-7-enoyl-sn-glycerol 3-phosphate + Cis-tetradec-7-enoyl-[acyl-carrier protein] (n-C14:1) => Acyl carrier protein + 1,2-ditetradec-7-enoyl-sn-glycerol 3-phosphate in the cytosol. 1-tetradec-7-enoyl-sn-glycerol 3-phosphate O-acyltransferase (n-C14:1) (EC 2.3.1.51), encoded by WP_044395696.1.
- CTP + H+ + 1,2-ditetradec-7-enoyl-sn-glycerol 3-phosphate => CDP-1,2-ditetradec-7-enoylglycerol + Diphosphate in the cytosol. CDP-diacylglycerol synthetase (n-C14:1) (EC 2.7.7.41), encoded by WP_044401697.1.
- CDP-1,2-ditetradec-7-enoylglycerol + Glycerol 3-phosphate => CMP + H+ + Phosphatidylglycerophosphate (ditetradec-7-enoyl, n-C14:1) in the cytosol. Phosphatidylglycerol synthase (n-C14:1), encoded by pgsA [WP_044396763_1].
- H2O + Phosphatidylglycerophosphate (ditetradec-7-enoyl, n-C14:1) => Phosphatidylglycerol (ditetradec-7-enoyl, n-C14:1) + Phosphate in the cytosol. Phosphatidylglycerol phosphate phosphatase (n-C14:1), encoded by WP_044396422.1.
- CDP-1,2-ditetradec-7-enoylglycerol + L-Serine => CMP + H+ + Phosphatidylserine (ditetradec-7-enoyl, n-C14:1) in the cytosol. Phosphatidylserine syntase (n-C14:1), no gene assigned.
- H+ + Phosphatidylserine (ditetradec-7-enoyl, n-C14:1) => CO2 + Phosphatidylethanolamine (ditetradec-7-enoyl, n-C14:1) in the cytosol. Phosphatidylserine decarboxylase (n-C14:1), encoded by WP_044398489.1.
- H2O + 1,2-ditetradec-7-enoyl-sn-glycerol 3-phosphate => 1,2-Diacyl-sn-glycerol (ditetradec-7-enoyl, n-C14:1) + Phosphate in the cytosol. Phosphatidate phosphatase (n-C14:1), no gene assigned.
- 1,2-Diacyl-sn-glycerol (ditetradec-7-enoyl, n-C14:1) + ATP => ADP + H+ + 1,2-ditetradec-7-enoyl-sn-glycerol 3-phosphate in the cytosol. Diacylglycerol kinase (n-C14:1), encoded by WP_044396320.1.
- H+ + Palmitoyl-ACP (n-C16:0ACP) + Phosphate => Acyl carrier protein + Hexadecanoyl-phosphate (n-C16:0) in the cytosol. Acyl-(acyl carrier protein):phosphate acyltransferase (C16:0), encoded by plsX [WP_044397882_1] and acpP [WP_044397886_1].
- Glycerol 3-phosphate + Hexadecanoyl-phosphate (n-C16:0) => 1-hexadecanoyl-sn-glycerol 3-phosphate + H+ + Phosphate in the cytosol. Acyl-phosphate:glycerol-3-phosphate acyltransferase (C16:0), encoded by WP_082758706.1.
- 1-hexadecanoyl-sn-glycerol 3-phosphate + Palmitoyl-ACP (n-C16:0ACP) => Acyl carrier protein + 1,2-dihexadecanoyl-sn-glycerol 3-phosphate in the cytosol. 1-hexadecanoyl-sn-glycerol 3-phosphate O-acyltransferase (n-C16:0) (EC 2.3.1.51), encoded by WP_044395696.1 or WP_084601315.1.
- CTP + H+ + 1,2-dihexadecanoyl-sn-glycerol 3-phosphate => CDP-1,2-dihexadecanoylglycerol + Diphosphate in the cytosol. CDP-diacylglycerol synthetase (n-C16:0) (EC 2.7.7.41), encoded by WP_044396873.1 or WP_044401697.1.
- CDP-1,2-dihexadecanoylglycerol + Glycerol 3-phosphate => CMP + H+ + Phosphatidylglycerophosphate (dihexadecanoyl, n-C16:0) in the cytosol. Phosphatidylglycerol synthase (n-C16:0) (EC 2.7.8.5), encoded by pgsA [WP_044396763_1].
- H2O + Phosphatidylglycerophosphate (dihexadecanoyl, n-C16:0) => Phosphatidylglycerol (dihexadecanoyl, n-C16:0) + Phosphate in the cytosol. Phosphatidylglycerol phosphate phosphatase (n-C16:0) (EC 3.1.3.27), encoded by WP_044396422.1.
- CDP-1,2-dihexadecanoylglycerol + L-Serine => CMP + H+ + Phosphatidylserine (dihexadecanoyl, n-C16:0) in the cytosol. Phosphatidylserine syntase (n-C16:0) (EC 2.7.8.8), encoded by WP_044396341.1.
- H+ + Phosphatidylserine (dihexadecanoyl, n-C16:0) => CO2 + Phosphatidylethanolamine (dihexadecanoyl, n-C16:0) in the cytosol. Phosphatidylserine decarboxylase (n-C16:0) (EC 4.1.1.65), encoded by WP_044398489.1.
- H2O + 1,2-dihexadecanoyl-sn-glycerol 3-phosphate => 1,2-Diacyl-sn-glycerol (dihexadecanoyl, n-C16:0) + Phosphate in the cytosol. Phosphatidate phosphatase (n-C16:0) (EC 3.1.3.4), no gene assigned.
- 1,2-Diacyl-sn-glycerol (dihexadecanoyl, n-C16:0) + ATP => ADP + H+ + 1,2-dihexadecanoyl-sn-glycerol 3-phosphate in the cytosol. Diacylglycerol kinase (n-C16:0) (EC 2.7.1.107), encoded by WP_044396320.1.
- H+ + Cis-hexadec-9-enoyl-[acyl-carrier protein] (n-C16:1) + Phosphate => Acyl carrier protein + Hexadecanoyl-phosphate (n-C16:1) in the cytosol. Acyl-(acyl carrier protein):phosphate acyltransferase (C16:1), encoded by plsX [WP_044397882_1] and acpP [WP_044397886_1].
- Glycerol 3-phosphate + Hexadecanoyl-phosphate (n-C16:1) => 1-hexadec-9-enoyl-sn-glycerol 3-phosphate + H+ + Phosphate in the cytosol. Acyl-phosphate:glycerol-3-phosphate acyltransferase (C16:1), encoded by WP_082758706.1.
- 1-hexadec-9-enoyl-sn-glycerol 3-phosphate + Cis-hexadec-9-enoyl-[acyl-carrier protein] (n-C16:1) => Acyl carrier protein + 1,2-dihexadec-9-enoyl-sn-glycerol 3-phosphate in the cytosol. 1-hexadec-7-enoyl-sn-glycerol 3-phosphate O-acyltransferase (n-C16:1) (EC 2.3.1.51), encoded by WP_044395696.1 or WP_084601315.1.
- CTP + H+ + 1,2-dihexadec-9-enoyl-sn-glycerol 3-phosphate => CDP-1,2-dihexadec-9-enoylglycerol + Diphosphate in the cytosol. CDP-diacylglycerol synthetase (n-C16:1) (EC 2.7.7.41), encoded by WP_044396873.1 or WP_044401697.1.
- CDP-1,2-dihexadec-9-enoylglycerol + Glycerol 3-phosphate => CMP + H+ + Phosphatidylglycerophosphate (dihexadec-9-enoyl, n-C16:1) in the cytosol. Phosphatidylglycerol synthase (n-C16:1) (EC 2.7.8.5), encoded by pgsA [WP_044396763_1].
- H2O + Phosphatidylglycerophosphate (dihexadec-9-enoyl, n-C16:1) => Phosphatidylglycerol (dihexadec-9-enoyl, n-C16:1) + Phosphate in the cytosol. Phosphatidylglycerol phosphate phosphatase (n-C16:1) (EC 3.1.3.27), encoded by WP_044396422.1.
- CDP-1,2-dihexadec-9-enoylglycerol + L-Serine => CMP + H+ + Phosphatidylserine (dihexadec-9-enoyl, n-C16:1) in the cytosol. Phosphatidylserine syntase (n-C16:1) (EC 2.7.8.8), encoded by WP_044396341.1.
- H+ + Phosphatidylserine (dihexadec-9-enoyl, n-C16:1) => CO2 + Phosphatidylethanolamine (dihexadec-9enoyl, n-C16:1) in the cytosol. Phosphatidylserine decarboxylase (n-C16:1) (EC 4.1.1.65), encoded by WP_044398489.1.
- H+ + Octadecanoyl-ACP (n-C18:0ACP) + Phosphate => Acyl carrier protein + Octadecanoyl-phosphate (n-C18:0) in the cytosol. Acyl-(acyl carrier protein):phosphate acyltransferase (C18:0), encoded by plsX [WP_044397882_1] and acpP [WP_044397886_1].
- Glycerol 3-phosphate + Octadecanoyl-phosphate (n-C18:0) => 1-octadecanoyl-sn-glycerol 3-phosphate + H+ + Phosphate in the cytosol. Acyl-phosphate:glycerol-3-phosphate acyltransferase (C18:0), encoded by WP_082758706.1.
- 1-octadecanoyl-sn-glycerol 3-phosphate + Octadecanoyl-ACP (n-C18:0ACP) => Acyl carrier protein + 1,2-dioctadecanoyl-sn-glycerol 3-phosphate in the cytosol. 1-octadecanoyl-sn-glycerol 3-phosphate O-acyltransferase (n-C18:0) (EC 2.3.1.51), encoded by WP_044395696.1 or WP_084601315.1.
- CTP + H+ + 1,2-dioctadecanoyl-sn-glycerol 3-phosphate => CDP-1,2-dioctadecanoylglycerol + Diphosphate in the cytosol. CDP-diacylglycerol synthetase (n-C18:0) (EC 2.7.7.41), encoded by WP_044396873.1 or WP_044401697.1.
- CDP-1,2-dioctadecanoylglycerol + Glycerol 3-phosphate => CMP + H+ + Phosphatidylglycerophosphate (dioctadecanoyl, n-C18:0) in the cytosol. Phosphatidylglycerol synthase (n-C18:0) (EC 2.7.8.5), encoded by pgsA [WP_044396763_1].
- H2O + Phosphatidylglycerophosphate (dioctadecanoyl, n-C18:0) => Phosphatidylglycerol (dioctadecanoyl, n-C18:0) + Phosphate in the cytosol. Phosphatidylglycerol phosphate phosphatase (n-C18:0) (EC 3.1.3.27), encoded by WP_044396422.1.
- CDP-1,2-dioctadecanoylglycerol + L-Serine => CMP + H+ + Phosphatidylserine (dioctadecanoyl, n-C18:0) in the cytosol. Phosphatidylserine syntase (n-C18:0) (EC 2.7.8.8), encoded by WP_044396341.1.
- H+ + Phosphatidylserine (dioctadecanoyl, n-C18:0) => CO2 + Phosphatidylethanolamine (dioctadecanoyl, n-C18:0) in the cytosol. Phosphatidylserine decarboxylase (n-C18:0) (EC 4.1.1.65), encoded by WP_044398489.1.
- H2O + 1,2-dioctadecanoyl-sn-glycerol 3-phosphate => 1,2-Diacyl-sn-glycerol (dioctadecanoyl, n-C18:0) + Phosphate in the cytosol. Phosphatidate phosphatase (n-C18:0), no gene assigned.
- 1,2-Diacyl-sn-glycerol (dioctadecanoyl, n-C18:0) + ATP => ADP + H+ + 1,2-dioctadecanoyl-sn-glycerol 3-phosphate in the cytosol. Diacylglycerol kinase (n-C18:0), encoded by WP_044396320.1.
- H+ + Cis-octadec-11-enoyl-[acyl-carrier protein] (n-C18:1) + Phosphate => Acyl carrier protein + Octadecanoyl-phosphate (n-C18:1) in the cytosol. Acyl-(acyl carrier protein):phosphate acyltransferase (C18:1), encoded by plsX [WP_044397882_1] and acpP [WP_044397886_1].
- Glycerol 3-phosphate + Octadecanoyl-phosphate (n-C18:1) => 1-octadec-11-enoyl-sn-glycerol 3-phosphate + H+ + Phosphate in the cytosol. Acyl-phosphate:glycerol-3-phosphate acyltransferase (C18:1), encoded by WP_082758706.1.
- 1-octadec-11-enoyl-sn-glycerol 3-phosphate + Cis-octadec-11-enoyl-[acyl-carrier protein] (n-C18:1) => Acyl carrier protein + 1,2-dioctadec-11-enoyl-sn-glycerol 3-phosphate in the cytosol. 1-octadec-7-enoyl-sn-glycerol 3-phosphate O-acyltransferase (n-C18:1) (EC 2.3.1.51), encoded by WP_044395696.1 or WP_084601315.1.
- CTP + H+ + 1,2-dioctadec-11-enoyl-sn-glycerol 3-phosphate => CDP-1,2-dioctadec-11-enoylglycerol + Diphosphate in the cytosol. CDP-diacylglycerol synthetase (n-C18:1) (EC 2.7.7.41), encoded by WP_044396873.1 or WP_044401697.1.
- CDP-1,2-dioctadec-11-enoylglycerol + Glycerol 3-phosphate => CMP + H+ + Phosphatidylglycerophosphate (dioctadec-11-enoyl, n-C18:1) in the cytosol. Phosphatidylglycerol synthase (n-C18:1) (EC 2.7.8.5), encoded by pgsA [WP_044396763_1].
- H2O + Phosphatidylglycerophosphate (dioctadec-11-enoyl, n-C18:1) => Phosphatidylglycerol (dioctadec-11-enoyl, n-C18:1) + Phosphate in the cytosol. Phosphatidylglycerol phosphate phosphatase (n-C18:1) (EC 3.1.3.27), encoded by WP_044396422.1.
- CDP-1,2-dioctadec-11-enoylglycerol + L-Serine => CMP + H+ + Phosphatidylserine (dioctadec-11-enoyl, n-C18:1) in the cytosol. Phosphatidylserine syntase (n-C18:1) (EC 2.7.8.8), encoded by WP_044396341.1.
- H+ + Phosphatidylserine (dioctadec-11-enoyl, n-C18:1) => CO2 + Phosphatidylethanolamine (dioctadec-11-enoyl, n-C18:1) in the cytosol. Phosphatidylserine decarboxylase (n-C18:1) (EC 4.1.1.65), encoded by WP_044398489.1.
- 1,2-Diacyl-sn-glycerol (dioctadec-11-enoyl, n-C18:1) + ATP => ADP + H+ + 1,2-dioctadec-11-enoyl-sn-glycerol 3-phosphate in the cytosol. Diacylglycerol kinase (n-C18:1), encoded by WP_044396320.1.
- Sn-Glycero-3-phosphocholine + H2O => Choline + Glycerol 3-phosphate + H+ in the cytosol. Glycerophosphodiester phosphodiesterase (Glycerophosphocholine) (EC 3.1.4.46), encoded by WP_044400118.1.
- Glycerol 3-phosphate + NAD+ <=> Dihydroxyacetone phosphate + H+ + NADH in the cytosol. Glycerol-3-phosphate dehydrogenase (NAD) (EC 1.1.1.94), encoded by WP_044399452.1 or WP_044403040.1.
- Dihydroxyacetone phosphate + H+ + NADPH => Glycerol 3-phosphate + NADP+ in the cytosol. Glycerol-3-phosphate dehydrogenase (NADP) (EC 1.1.1.94), encoded by WP_044399452.1.
- Glycerophosphoserine + H2O => Glycerol 3-phosphate + H+ + L-Serine in the cytosol. Glycerophosphodiester phosphodiesterase (Glycerophosphoserine) (EC 3.1.4.46), encoded by WP_044400118.1.
- Sn-Glycero-3-phospho-1-inositol + H2O => Glycerol 3-phosphate + H+ + Myo-Inositol in the cytosol. Glycerophosphodiester phosphodiesterase (Glycerophosphoinositol) (EC 3.1.4.44), encoded by WP_044400118.1.
- 2-dodecanoyl-sn-glycerol 3-phosphate + H2O => Dodecanoate (n-C12:0) + Glycerol 3-phosphate + 2 H+ in the cytosol. Lysophospholipase L2 (2-acylglycerophosphotidate, n-C12:0) (EC 3.1.1.5), encoded by WP_044401513.1.
- 2-Acyl-sn-glycero-3-phosphoethanolamine (n-C12:0) + ATP + Dodecanoate (n-C12:0) => AMP + Phosphatidylethanolamine (didodecanoyl, n-C12:0) + Diphosphate in the cytosol. 2-acyl-glycerophospho-ethanolamine acyltransferase (n-C12:0), encoded by WP_044397818.1.
- 2-Acyl-sn-glycero-3-phosphoglycerol (n-C12:0) + ATP + Dodecanoate (n-C12:0) => AMP + Phosphatidylglycerol (didodecanoyl, n-C12:0) + Diphosphate in the cytosol. 2-acyl-glycerophospho-glycerol acyltransferase (n-C12:0), encoded by WP_044397818.1.
- 2-tetradecanoyl-sn-glycerol 3-phosphate + H2O => Glycerol 3-phosphate + 2 H+ + Tetradecanoate (n-C14:0) in the cytosol. Lysophospholipase L2 (2-acylglycerophosphotidate, n-C14:0) (EC 3.1.1.5), encoded by WP_044401513.1.
- 2-Acyl-sn-glycero-3-phosphoethanolamine (n-C14:0) + ATP + Tetradecanoate (n-C14:0) => AMP + Phosphatidylethanolamine (ditetradecanoyl, n-C14:0) + Diphosphate in the cytosol. 2-acyl-glycerophospho-ethanolamine acyltransferase (n-C14:0), encoded by WP_044397818.1.
- 2-Acyl-sn-glycero-3-phosphoglycerol (n-C14:0) + ATP + Tetradecanoate (n-C14:0) => AMP + Phosphatidylglycerol (ditetradecanoyl, n-C14:0) + Diphosphate in the cytosol. 2-acyl-glycerophospho-glycerol acyltransferase (n-C14:0), encoded by WP_044397818.1.
- 2-tetradec-7-enoyl-sn-glycerol 3-phosphate + H2O => Glycerol 3-phosphate + 2 H+ + Tetradecenoate (n-C14:1) in the cytosol. Lysophospholipase L2 (2-acylglycerophosphotidate, n-C14:1) (EC 3.1.1.5), encoded by WP_044401513.1.
- 2-Acyl-sn-glycero-3-phosphoethanolamine (n-C14:1) + ATP + Tetradecenoate (n-C14:1) => AMP + Phosphatidylethanolamine (ditetradec-7-enoyl, n-C14:1) + Diphosphate in the cytosol. 2-acyl-glycerophospho-ethanolamine acyltransferase (n-C14:1), encoded by WP_044397818.1.
- 2-Acyl-sn-glycero-3-phosphoglycerol (n-C14:1) + ATP + Tetradecenoate (n-C14:1) => AMP + Phosphatidylglycerol (ditetradec-7-enoyl, n-C14:1) + Diphosphate in the cytosol. 2-acyl-glycerophospho-glycerol acyltransferase (n-C14:1), encoded by WP_044397818.1.
- 2-hexadecanoyl-sn-glycerol 3-phosphate + H2O => Glycerol 3-phosphate + 2 H+ + Hexadecanoate (n-C16:0) in the cytosol. Lysophospholipase L2 (2-acylglycerophosphotidate, n-C16:0) (EC 3.1.1.5), encoded by WP_044401513.1.
- 2-Acyl-sn-glycero-3-phosphoethanolamine (n-C16:0) + ATP + Hexadecanoate (n-C16:0) => AMP + Phosphatidylethanolamine (dihexadecanoyl, n-C16:0) + Diphosphate in the cytosol. 2-acyl-glycerophospho-ethanolamine acyltransferase (n-C16:0) (EC 2.3.1.40), encoded by WP_044397818.1.
- 2-Acyl-sn-glycero-3-phosphoglycerol (n-C16:0) + ATP + Hexadecanoate (n-C16:0) => AMP + Phosphatidylglycerol (dihexadecanoyl, n-C16:0) + Diphosphate in the cytosol. 2-acyl-glycerophospho-glycerol acyltransferase (n-C16:0), encoded by WP_044397818.1.
- 2-hexadec-9-enoyl-sn-glycerol 3-phosphate + H2O => Glycerol 3-phosphate + 2 H+ + Hexadecenoate (n-C16:1) in the cytosol. Lysophospholipase L2 (2-acylglycerophosphotidate, n-C16:1), encoded by WP_044401513.1.
- 2-Acyl-sn-glycero-3-phosphoethanolamine (n-C16:1) + ATP + Hexadecenoate (n-C16:1) => AMP + Phosphatidylethanolamine (dihexadec-9enoyl, n-C16:1) + Diphosphate in the cytosol. 2-acyl-glycerophospho-ethanolamine acyltransferase (n-C16:1), encoded by WP_044397818.1.
- 2-Acyl-sn-glycero-3-phosphoglycerol (n-C16:1) + ATP + Hexadecenoate (n-C16:1) => AMP + Phosphatidylglycerol (dihexadec-9-enoyl, n-C16:1) + Diphosphate in the cytosol. 2-acyl-glycerophospho-glycerol acyltransferase (n-C16:1), encoded by WP_044397818.1.
- 2-octadecanoyl-sn-glycerol 3-phosphate + H2O => Glycerol 3-phosphate + 2 H+ + Octadecanoate (n-C18:0) in the cytosol. Lysophospholipase L2 (2-acylglycerophosphotidate, n-C18:0) (EC 3.1.1.5), encoded by WP_044401513.1.
- 2-Acyl-sn-glycero-3-phosphoethanolamine (n-C18:0) + ATP + Octadecanoate (n-C18:0) => AMP + Phosphatidylethanolamine (dioctadecanoyl, n-C18:0) + Diphosphate in the cytosol. 2-acyl-glycerophospho-ethanolamine acyltransferase (n-C18:0) (EC 2.3.1.40), encoded by WP_044397818.1.
- 2-Acyl-sn-glycero-3-phosphoglycerol (n-C18:0) + ATP + Octadecanoate (n-C18:0) => AMP + Phosphatidylglycerol (dioctadecanoyl, n-C18:0) + Diphosphate in the cytosol. 2-acyl-glycerophospho-glycerol acyltransferase (n-C18:0), encoded by WP_044397818.1.
- 2-octadec-11-enoyl-sn-glycerol 3-phosphate + H2O => Glycerol 3-phosphate + 2 H+ + Octadecenoate (n-C18:1) in the cytosol. Lysophospholipase L2 (2-acylglycerophosphotidate, n-C18:1), encoded by WP_044401513.1.
- 2-Acyl-sn-glycero-3-phosphoethanolamine (n-C18:1) + ATP + Octadecenoate (n-C18:1) => AMP + Phosphatidylethanolamine (dioctadec-11-enoyl, n-C18:1) + Diphosphate in the cytosol. 2-acyl-glycerophospho-ethanolamine acyltransferase (n-C18:1), encoded by WP_044397818.1.
- 2-Acyl-sn-glycero-3-phosphoglycerol (n-C18:1) + ATP + Octadecenoate (n-C18:1) => AMP + Phosphatidylglycerol (dioctadec-11-enoyl, n-C18:1) + Diphosphate in the cytosol. 2-acyl-glycerophospho-glycerol acyltransferase (n-C18:1), encoded by WP_044397818.1.
- 2-Acyl-sn-glycero-3-phosphoethanolamine (n-C12:0) + H2O => Dodecanoate (n-C12:0) + Sn-Glycero-3-phosphoethanolamine + H+ in the cytosol. Lysophospholipase L2 (2-acylglycerophosphoethanolamine, n-C12:0), encoded by WP_044401513.1.
- Sn-Glycero-3-phosphoethanolamine + H2O => Ethanolamine + Glycerol 3-phosphate + H+ in the cytosol. Glycerophosphodiester phosphodiesterase (Glycerophosphoethanolamine) (EC 3.1.4.46), encoded by WP_044400118.1 or WP_044401406.1.
- 2-Acyl-sn-glycero-3-phosphoethanolamine (n-C14:0) + H2O => Sn-Glycero-3-phosphoethanolamine + H+ + Tetradecanoate (n-C14:0) in the cytosol. Lysophospholipase L2 (2-acylglycerophosphoethanolamine, n-C14:0), encoded by WP_044401513.1.
- 2-Acyl-sn-glycero-3-phosphoethanolamine (n-C14:1) + H2O => Sn-Glycero-3-phosphoethanolamine + H+ + Tetradecenoate (n-C14:1) in the cytosol. Lysophospholipase L2 (2-acylglycerophosphoethanolamine, n-C14:1), encoded by WP_044401513.1.
- 2-Acyl-sn-glycero-3-phosphoethanolamine (n-C16:0) + H2O => Sn-Glycero-3-phosphoethanolamine + H+ + Hexadecanoate (n-C16:0) in the cytosol. Lysophospholipase L2 (2-acylglycerophosphoethanolamine, n-C16:0) (EC 3.1.1.5), encoded by WP_044396142.1 or WP_044401513.1.
- 2-Acyl-sn-glycero-3-phosphoethanolamine (n-C16:1) + H2O => Sn-Glycero-3-phosphoethanolamine + H+ + Hexadecenoate (n-C16:1) in the cytosol. Lysophospholipase L2 (2-acylglycerophosphoethanolamine, n-C16:1), encoded by WP_044401513.1.
- 2-Acyl-sn-glycero-3-phosphoethanolamine (n-C18:0) + H2O => Sn-Glycero-3-phosphoethanolamine + H+ + Octadecanoate (n-C18:0) in the cytosol. Lysophospholipase L2 (2-acylglycerophosphoethanolamine, n-C18:0) (EC 3.1.1.5), encoded by WP_044396142.1 or WP_044401513.1.